Nitrate reduction (denitrification) in Natrinema ejinorense

Class: Nitrogen metabolism. Proteins placed by automatic annotation (unreviewed entries).

Sub-pathway: dinitrogen from nitrate
Step 4 of 4: nitrous-oxide reductase (EC 1.7.2.4). Genes: CP557_15140 (A0A2A5R139)
  N2 + 2 Fe(III)-[cytochrome c] + H2O = nitrous oxide + 2 Fe(II)-[cytochrome c] + 2 H(+) [RHEA:43108]
